# Thecc1EG033936 targets

Organism: Theobroma cacao
Source: PlantRegMap
Method: promoter scan with the factor's binding motif, no further support

Genes with the motif in their promoter (899):
Thecc1EG019203, Thecc1EG001113, Thecc1EG021528, Thecc1EG006925, Thecc1EG034196, Thecc1EG029390, Thecc1EG029093, Thecc1EG001621, Thecc1EG000586, Thecc1EG034354, Thecc1EG037393, Thecc1EG037509, Thecc1EG034401, Thecc1EG019029, Thecc1EG006748, Thecc1EG005691, Thecc1EG022029, Thecc1EG033963, Thecc1EG004505, Thecc1EG005870, Thecc1EG025746, Thecc1EG031971, Thecc1EG034615, Thecc1EG016959, Thecc1EG007786,
Thecc1EG036128, Thecc1EG038644, Thecc1EG011949, Thecc1EG001367, Thecc1EG015475, Thecc1EG022540, Thecc1EG016126, Thecc1EG041501, Thecc1EG006025, Thecc1EG022982, Thecc1EG038443, Thecc1EG043507, Thecc1EG007385, Thecc1EG004628, Thecc1EG034423, Thecc1EG014924, Thecc1EG037118, Thecc1EG044572, Thecc1EG007608, Thecc1EG011613, Thecc1EG021744, Thecc1EG001905, Thecc1EG025762, Thecc1EG025650, Thecc1EG045292,
Thecc1EG042288, Thecc1EG001105, Thecc1EG043337, Thecc1EG010035, Thecc1EG034743, Thecc1EG022592, Thecc1EG034892, Thecc1EG008011, Thecc1EG030816, Thecc1EG017339, Thecc1EG001792, Thecc1EG010432, Thecc1EG004415, Thecc1EG006089, Thecc1EG016302, Thecc1EG034452, Thecc1EG028861, Thecc1EG017198, Thecc1EG014162, Thecc1EG005503, Thecc1EG012249, Thecc1EG016983, Thecc1EG005300, Thecc1EG007662, Thecc1EG006398,
Thecc1EG027978, Thecc1EG026503, Thecc1EG041622, Thecc1EG022174, Thecc1EG010771, Thecc1EG021137, Thecc1EG041536, Thecc1EG029698, Thecc1EG021838, Thecc1EG034558, Thecc1EG004680, Thecc1EG000980, Thecc1EG040499, Thecc1EG043112, Thecc1EG037679, Thecc1EG031229, Thecc1EG011633, Thecc1EG015582, Thecc1EG041470, Thecc1EG017310, Thecc1EG030115, Thecc1EG036959, Thecc1EG041605, Thecc1EG014885, Thecc1EG036707,
Thecc1EG021706, Thecc1EG011755, Thecc1EG010126, Thecc1EG042758, Thecc1EG035493, Thecc1EG038096, Thecc1EG006132, Thecc1EG038075, Thecc1EG004414, Thecc1EG036464, Thecc1EG037816, Thecc1EG037306, Thecc1EG027887, Thecc1EG005351, Thecc1EG047037, Thecc1EG022108, Thecc1EG034995, Thecc1EG004956, Thecc1EG026989, Thecc1EG000822, Thecc1EG014166, Thecc1EG000580, Thecc1EG020334, Thecc1EG001613, Thecc1EG006743,
Thecc1EG043281, Thecc1EG037809, Thecc1EG044835, Thecc1EG042215, Thecc1EG033030, Thecc1EG015219, Thecc1EG043085, Thecc1EG009915, Thecc1EG041615, Thecc1EG025963, Thecc1EG010737, Thecc1EG030947, Thecc1EG033898, Thecc1EG044473, Thecc1EG011585, Thecc1EG010695, Thecc1EG037410, Thecc1EG018063, Thecc1EG027435, Thecc1EG016742, Thecc1EG042028, Thecc1EG008588, Thecc1EG015367, Thecc1EG034105, Thecc1EG016232,
Thecc1EG003973, Thecc1EG004768, Thecc1EG019766, Thecc1EG043095, Thecc1EG041533, Thecc1EG031717, Thecc1EG006501, Thecc1EG030308, Thecc1EG034144, Thecc1EG007525, Thecc1EG035658, Thecc1EG015159, Thecc1EG044833, Thecc1EG007854, Thecc1EG004804, Thecc1EG016934, Thecc1EG000256, Thecc1EG010223, Thecc1EG041242, Thecc1EG007616, Thecc1EG030956, Thecc1EG011738, Thecc1EG037892, Thecc1EG006582, Thecc1EG042025,
Thecc1EG014712, Thecc1EG045622, Thecc1EG037763, Thecc1EG037751, Thecc1EG016219, Thecc1EG031550, Thecc1EG038363, Thecc1EG011817, Thecc1EG029307, Thecc1EG009044, Thecc1EG012206, Thecc1EG005123, Thecc1EG012244, Thecc1EG020703, Thecc1EG018838, Thecc1EG037919, Thecc1EG009063, Thecc1EG045258, Thecc1EG019712, Thecc1EG026604, Thecc1EG031830, Thecc1EG042183, Thecc1EG017307, Thecc1EG026951, Thecc1EG037163,
Thecc1EG040868, Thecc1EG016954, Thecc1EG014604, Thecc1EG007253, Thecc1EG020933, Thecc1EG012280, Thecc1EG038435, Thecc1EG028744, Thecc1EG010604, Thecc1EG014402, Thecc1EG035811, Thecc1EG005599, Thecc1EG021994, Thecc1EG016952, Thecc1EG037257, Thecc1EG042122, Thecc1EG002312, Thecc1EG032151, Thecc1EG025645, Thecc1EG036964, Thecc1EG037468, Thecc1EG011849, Thecc1EG010314, Thecc1EG037207, Thecc1EG042427,
Thecc1EG004766, Thecc1EG031118, Thecc1EG017451, Thecc1EG022156, Thecc1EG020412, Thecc1EG002878, Thecc1EG036977, Thecc1EG026033, Thecc1EG024573, Thecc1EG005275, Thecc1EG003637, Thecc1EG037120, Thecc1EG020341, Thecc1EG001589, Thecc1EG016408, Thecc1EG034194, Thecc1EG022873, Thecc1EG014455, Thecc1EG018828, Thecc1EG029463, Thecc1EG006200, Thecc1EG015623, Thecc1EG029110, Thecc1EG001510, Thecc1EG043454,
Thecc1EG024908, Thecc1EG016171, Thecc1EG021980, Thecc1EG026106, Thecc1EG030021, Thecc1EG021474, Thecc1EG022654, Thecc1EG029812, Thecc1EG021429, Thecc1EG005603, Thecc1EG026444, Thecc1EG010219, Thecc1EG019830, Thecc1EG043354, Thecc1EG040835, Thecc1EG021382, Thecc1EG000866, Thecc1EG005998, Thecc1EG011586, Thecc1EG036582, Thecc1EG025757, Thecc1EG037634, Thecc1EG028131, Thecc1EG040821, Thecc1EG041914,
Thecc1EG011304, Thecc1EG033982, Thecc1EG014478, Thecc1EG030684, Thecc1EG029745, Thecc1EG021395, Thecc1EG029475, Thecc1EG011616, Thecc1EG019716, Thecc1EG014931, Thecc1EG027113, Thecc1EG007086, Thecc1EG014959, Thecc1EG015206, Thecc1EG015246, Thecc1EG013222, Thecc1EG040040, Thecc1EG040713, Thecc1EG036933, Thecc1EG012888, Thecc1EG024472, Thecc1EG026021, Thecc1EG016961, Thecc1EG004326, Thecc1EG029986,
Thecc1EG005974, Thecc1EG002328, Thecc1EG037293, Thecc1EG029309, Thecc1EG039865, Thecc1EG000264, Thecc1EG037691, Thecc1EG034589, Thecc1EG017203, Thecc1EG025747, Thecc1EG004749, Thecc1EG031134, Thecc1EG011958, Thecc1EG020636, Thecc1EG041913, Thecc1EG017486, Thecc1EG006864, Thecc1EG006500, Thecc1EG004858, Thecc1EG030650, Thecc1EG006653, Thecc1EG014518, Thecc1EG000970, Thecc1EG029321, Thecc1EG026198,
Thecc1EG044832, Thecc1EG045423, Thecc1EG000405, Thecc1EG035073, Thecc1EG021288, Thecc1EG014923, Thecc1EG010916, Thecc1EG026683, Thecc1EG001251, Thecc1EG030632, Thecc1EG021383, Thecc1EG006035, Thecc1EG002134, Thecc1EG018639, Thecc1EG019044, Thecc1EG047053, Thecc1EG045499, Thecc1EG014907, Thecc1EG007442, Thecc1EG034099, Thecc1EG032678, Thecc1EG045492, Thecc1EG014562, Thecc1EG002338, Thecc1EG020019,
Thecc1EG011532, Thecc1EG041747, Thecc1EG036743, Thecc1EG039758, Thecc1EG026272, Thecc1EG029576, Thecc1EG037690, Thecc1EG017880, Thecc1EG026184, Thecc1EG020395, Thecc1EG037311, Thecc1EG011235, Thecc1EG047081, Thecc1EG038088, Thecc1EG015812, Thecc1EG018679, Thecc1EG004462, Thecc1EG020393, Thecc1EG035141, Thecc1EG010824, Thecc1EG005613, Thecc1EG001024, Thecc1EG000977, Thecc1EG007845, Thecc1EG022470,
Thecc1EG034557, Thecc1EG016273, Thecc1EG008896, Thecc1EG016144, Thecc1EG002774, Thecc1EG030523, Thecc1EG036434, Thecc1EG035617, Thecc1EG025460, Thecc1EG042618, Thecc1EG012853, Thecc1EG016391, Thecc1EG042267, Thecc1EG047086, Thecc1EG013360, Thecc1EG038308, Thecc1EG027308, Thecc1EG042422, Thecc1EG034583, Thecc1EG015957, Thecc1EG030529, Thecc1EG025320, Thecc1EG022049, Thecc1EG016464, Thecc1EG046314,
Thecc1EG005121, Thecc1EG026939, Thecc1EG028657, Thecc1EG027659, Thecc1EG015013, Thecc1EG011205, Thecc1EG011851, Thecc1EG039964, Thecc1EG044731, Thecc1EG041378, Thecc1EG040407, Thecc1EG029910, Thecc1EG044434, Thecc1EG005658, Thecc1EG001476, Thecc1EG045406, Thecc1EG027192, Thecc1EG029991, Thecc1EG015609, Thecc1EG024628, Thecc1EG042709, Thecc1EG035226, Thecc1EG002641, Thecc1EG011422, Thecc1EG008307,
Thecc1EG043079, Thecc1EG019437, Thecc1EG018064, Thecc1EG012231, Thecc1EG016065, Thecc1EG019141, Thecc1EG019540, Thecc1EG011499, Thecc1EG021042, Thecc1EG024712, Thecc1EG005409, Thecc1EG011617, Thecc1EG028743, Thecc1EG030392, Thecc1EG012659, Thecc1EG021167, Thecc1EG002393, Thecc1EG005169, Thecc1EG034012, Thecc1EG021542, Thecc1EG013882, Thecc1EG038064, Thecc1EG041557, Thecc1EG037939, Thecc1EG029678,
Thecc1EG021936, Thecc1EG031376, Thecc1EG037613, Thecc1EG006804, Thecc1EG022190, Thecc1EG030336, Thecc1EG014653, Thecc1EG020874, Thecc1EG012447, Thecc1EG011611, Thecc1EG034106, Thecc1EG030951, Thecc1EG047079, Thecc1EG016824, Thecc1EG034609, Thecc1EG042107, Thecc1EG038077, Thecc1EG001366, Thecc1EG021218, Thecc1EG043324, Thecc1EG031865, Thecc1EG018930, Thecc1EG000061, Thecc1EG037808, Thecc1EG031066,
Thecc1EG006908, Thecc1EG002522, Thecc1EG005342, Thecc1EG014930, Thecc1EG031854, Thecc1EG009636, Thecc1EG015608, Thecc1EG029477, Thecc1EG045140, Thecc1EG030086, Thecc1EG012059, Thecc1EG046857, Thecc1EG035015, Thecc1EG037281, Thecc1EG041517, Thecc1EG035121, Thecc1EG025900, Thecc1EG031842, Thecc1EG007586, Thecc1EG037860, Thecc1EG020377, Thecc1EG010487, Thecc1EG027814, Thecc1EG020635, Thecc1EG031951,
Thecc1EG021310, Thecc1EG026967, Thecc1EG045558, Thecc1EG006755, Thecc1EG030092, Thecc1EG015394, Thecc1EG012245, Thecc1EG034153, Thecc1EG034151, Thecc1EG033930, Thecc1EG001112, Thecc1EG001294, Thecc1EG035677, Thecc1EG005120, Thecc1EG046404, Thecc1EG004805, Thecc1EG042755, Thecc1EG012593, Thecc1EG008138, Thecc1EG004086, Thecc1EG001552, Thecc1EG034989, Thecc1EG004073, Thecc1EG038572, Thecc1EG008161,
Thecc1EG005852, Thecc1EG005690, Thecc1EG035227, Thecc1EG001795, Thecc1EG046023, Thecc1EG034742, Thecc1EG006596, Thecc1EG039757, Thecc1EG015175, Thecc1EG007612, Thecc1EG042408, Thecc1EG031863, Thecc1EG045531, Thecc1EG034216, Thecc1EG007062, Thecc1EG007622, Thecc1EG003875, Thecc1EG041195, Thecc1EG046035, Thecc1EG005299, Thecc1EG015132, Thecc1EG019659, Thecc1EG041469, Thecc1EG037285, Thecc1EG015646,
Thecc1EG004796, Thecc1EG025224, Thecc1EG042407, Thecc1EG038918, Thecc1EG022448, Thecc1EG045544, Thecc1EG012197, Thecc1EG000443, Thecc1EG001516, Thecc1EG015353, Thecc1EG030814, Thecc1EG030246, Thecc1EG019732, Thecc1EG028278, Thecc1EG042428, Thecc1EG025160, Thecc1EG030088, Thecc1EG029129, Thecc1EG015554, Thecc1EG044844, Thecc1EG000205, Thecc1EG035200, Thecc1EG041874, Thecc1EG014139, Thecc1EG036910,
Thecc1EG015327, Thecc1EG016683, Thecc1EG044523, Thecc1EG024012, Thecc1EG001674, Thecc1EG015471, Thecc1EG015780, Thecc1EG046710, Thecc1EG010681, Thecc1EG001587, Thecc1EG032105, Thecc1EG007279, Thecc1EG014459, Thecc1EG016286, Thecc1EG017137, Thecc1EG015405, Thecc1EG042536, Thecc1EG008331, Thecc1EG009162, Thecc1EG037840, Thecc1EG003940, Thecc1EG027299, Thecc1EG027194, Thecc1EG014363, Thecc1EG021043,
Thecc1EG015292, Thecc1EG006399, Thecc1EG000916, Thecc1EG017923, Thecc1EG014185, Thecc1EG021294, Thecc1EG007852, Thecc1EG046249, Thecc1EG023800, Thecc1EG045428, Thecc1EG029025, Thecc1EG031456, Thecc1EG001475, Thecc1EG004666, Thecc1EG034891, Thecc1EG002686, Thecc1EG004743, Thecc1EG005408, Thecc1EG012750, Thecc1EG023446, Thecc1EG038296, Thecc1EG000693, Thecc1EG010503, Thecc1EG014460, Thecc1EG042309,
Thecc1EG002969, Thecc1EG034291, Thecc1EG004584, Thecc1EG033984, Thecc1EG040966, Thecc1EG020677, Thecc1EG036808, Thecc1EG027983, Thecc1EG040701, Thecc1EG020088, Thecc1EG042833, Thecc1EG036891, Thecc1EG037188, Thecc1EG021133, Thecc1EG028138, Thecc1EG021850, Thecc1EG034749, Thecc1EG004518, Thecc1EG031719, Thecc1EG004453, Thecc1EG019672, Thecc1EG011969, Thecc1EG022210, Thecc1EG005967, Thecc1EG012901,
Thecc1EG013595, Thecc1EG000473, Thecc1EG021800, Thecc1EG025818, Thecc1EG005456, Thecc1EG038839, Thecc1EG024110, Thecc1EG023987, Thecc1EG001212, Thecc1EG037027, Thecc1EG006768, Thecc1EG006125, Thecc1EG026151, Thecc1EG007147, Thecc1EG010588, Thecc1EG011550, Thecc1EG041142, Thecc1EG024960, Thecc1EG038455, Thecc1EG018680, Thecc1EG025716, Thecc1EG029696, Thecc1EG020929, Thecc1EG002708, Thecc1EG008721,
Thecc1EG034974, Thecc1EG040034, Thecc1EG000307, Thecc1EG043068, Thecc1EG003685, Thecc1EG020699, Thecc1EG006767, Thecc1EG005385, Thecc1EG035202, Thecc1EG042942, Thecc1EG025953, Thecc1EG030880, Thecc1EG016933, Thecc1EG011741, Thecc1EG041648, Thecc1EG004583, Thecc1EG046238, Thecc1EG009671, Thecc1EG036765, Thecc1EG023910, Thecc1EG019518, Thecc1EG014815, Thecc1EG037640, Thecc1EG030854, Thecc1EG000724,
Thecc1EG033932, Thecc1EG030431, Thecc1EG025264, Thecc1EG015213, Thecc1EG010701, Thecc1EG040961, Thecc1EG011766, Thecc1EG046012, Thecc1EG041523, Thecc1EG032095, Thecc1EG032610, Thecc1EG045447, Thecc1EG035245, Thecc1EG006720, Thecc1EG030099, Thecc1EG036166, Thecc1EG016212, Thecc1EG037952, Thecc1EG035320, Thecc1EG011905, Thecc1EG015964, Thecc1EG004817, Thecc1EG026266, Thecc1EG034080, Thecc1EG036886,
Thecc1EG025495, Thecc1EG047014, Thecc1EG029512, Thecc1EG005202, Thecc1EG020954, Thecc1EG000336, Thecc1EG002247, Thecc1EG036639, Thecc1EG017257, Thecc1EG047110, Thecc1EG039193, Thecc1EG038410, Thecc1EG038934, Thecc1EG024645, Thecc1EG033493, Thecc1EG045155, Thecc1EG031577, Thecc1EG012019, Thecc1EG042300, Thecc1EG008297, Thecc1EG004454, Thecc1EG031763, Thecc1EG019893, Thecc1EG036847, Thecc1EG041211,
Thecc1EG044736, Thecc1EG001626, Thecc1EG042703, Thecc1EG005512, Thecc1EG016488, Thecc1EG026422, Thecc1EG022014, Thecc1EG022396, Thecc1EG031375, Thecc1EG040333, Thecc1EG042506, Thecc1EG006976, Thecc1EG005231, Thecc1EG002456, Thecc1EG027417, Thecc1EG017136, Thecc1EG030472, Thecc1EG033950, Thecc1EG029097, Thecc1EG016820, Thecc1EG021595, Thecc1EG037542, Thecc1EG002335, Thecc1EG028718, Thecc1EG028841,
Thecc1EG031647, Thecc1EG027717, Thecc1EG020955, Thecc1EG017524, Thecc1EG004857, Thecc1EG003070, Thecc1EG029534, Thecc1EG024831, Thecc1EG041572, Thecc1EG011619, Thecc1EG007223, Thecc1EG030126, Thecc1EG003542, Thecc1EG020076, Thecc1EG003919, Thecc1EG007362, Thecc1EG017236, Thecc1EG042186, Thecc1EG014640, Thecc1EG045384, Thecc1EG038153, Thecc1EG015122, Thecc1EG000692, Thecc1EG021996, Thecc1EG017306,
Thecc1EG029990, Thecc1EG020951, Thecc1EG016985, Thecc1EG004920, Thecc1EG007389, Thecc1EG020437, Thecc1EG036650, Thecc1EG000657, Thecc1EG005176, Thecc1EG035671, Thecc1EG045141, Thecc1EG034838, Thecc1EG025556, Thecc1EG030873, Thecc1EG022199, Thecc1EG038021, Thecc1EG030434, Thecc1EG011970, Thecc1EG031076, Thecc1EG020932, Thecc1EG006633, Thecc1EG021090, Thecc1EG006927, Thecc1EG037870, Thecc1EG016713,
Thecc1EG016527, Thecc1EG034003, Thecc1EG026642, Thecc1EG019761, Thecc1EG005168, Thecc1EG046726, Thecc1EG040643, Thecc1EG001620, Thecc1EG042345, Thecc1EG033201, Thecc1EG007357, Thecc1EG037331, Thecc1EG041636, Thecc1EG005357, Thecc1EG037099, Thecc1EG029761, Thecc1EG020913, Thecc1EG014987, Thecc1EG039594, Thecc1EG001225, Thecc1EG026825, Thecc1EG031372, Thecc1EG015436, Thecc1EG016603, Thecc1EG015725,
Thecc1EG015494, Thecc1EG027416, Thecc1EG015546, Thecc1EG017607, Thecc1EG034301, Thecc1EG029735, Thecc1EG035367, Thecc1EG029590, Thecc1EG046727, Thecc1EG038837, Thecc1EG022447, Thecc1EG007707, Thecc1EG004072, Thecc1EG030946, Thecc1EG019506, Thecc1EG046909, Thecc1EG039496, Thecc1EG010106, Thecc1EG032302, Thecc1EG007627, Thecc1EG007702, Thecc1EG016722, Thecc1EG001957, Thecc1EG032563, Thecc1EG016561,
Thecc1EG016467, Thecc1EG000274, Thecc1EG026668, Thecc1EG043182, Thecc1EG021745, Thecc1EG021394, Thecc1EG034926, Thecc1EG028994, Thecc1EG030731, Thecc1EG040631, Thecc1EG041351, Thecc1EG029353, Thecc1EG009906, Thecc1EG002656, Thecc1EG040976, Thecc1EG015909, Thecc1EG006213, Thecc1EG046017, Thecc1EG033731, Thecc1EG014665, Thecc1EG026099, Thecc1EG019925, Thecc1EG001738, Thecc1EG018290
